Pentose phosphate pathway - Bacillus megaterium NBRC 15308 = ATCC 14581
KEGG pathway bmeg00030
Organism: Bacillus megaterium NBRC 15308 = ATCC 14581 (Prokaryotes > Bacteria > Bacilli > Priestia)
Genes are placed on KEGG's reference pathway by orthology. The organism may not use every step.
Class: Metabolism > Carbohydrate metabolism

[Pentose phosphate pathway (Pentose phosphate cycle) (module M00004, complete in this genome)]
1. beta-D-Glucose 6-phosphate => D-Glucono-1,5-lactone 6-phosphate. beta-D-Glucose 6-phosphate + NADP+ <=> D-Glucono-1,5-lactone 6-phosphate + NADPH + H+ (R02736, EC 1.1.1.363, 1.1.1.49). Catalysed by glucose-6-phosphate 1-dehydrogenase: zwf (BG04_181), zwf (BG04_2204), zwf (BG04_3828), zwf (BG04_4256), zwf (BG04_5590). Alternatively: beta-D-Glucose 6-phosphate + NAD+ <=> D-Glucono-1,5-lactone 6-phosphate + NADH + H+ (R10907, EC 1.1.1.363). Catalysed by glucose-6-phosphate 1-dehydrogenase: zwf.
2. D-Glucono-1,5-lactone 6-phosphate => 6-Phospho-D-gluconate. D-Glucono-1,5-lactone 6-phosphate + H2O <=> 6-Phospho-D-gluconate (R02035, EC 3.1.1.31). Catalysed by 6-phosphogluconolactonase: BG04_2595.
3. 6-Phospho-D-gluconate => D-Ribulose 5-phosphate. 6-Phospho-D-gluconate + NADP+ <=> D-Ribulose 5-phosphate + CO2 + NADPH + H+ (R01528, EC 1.1.1.44). Catalysed by 6-phosphogluconate dehydrogenase: gnd (BG04_179), gnd (BG04_2205), gnd (BG04_3045), gnd (BG04_3630). Alternatively: 6-Phospho-D-gluconate + NAD+ <=> D-Ribulose 5-phosphate + CO2 + NADH + H+ (R10221, EC 1.1.1.343). Catalysed by 6-phosphogluconate dehydrogenase: gnd.
4. D-Ribulose 5-phosphate <=> D-Xylulose 5-phosphate (R01529, EC 5.1.3.1). Catalysed by ribulose-phosphate 3-epimerase: rpe (BG04_1150).
5. From the product of step 3: D-Ribulose 5-phosphate <=> D-Ribose 5-phosphate. D-Ribose 5-phosphate <=> D-Ribulose 5-phosphate (R01056, EC 5.3.1.6). Catalysed by ribose 5-phosphate isomerase A: rpiA (BG04_3316); ribose 5-phosphate isomerase B: rpiB (BG04_2156).
6. D-Ribose 5-phosphate + D-Xylulose 5-phosphate <=> Sedoheptulose 7-phosphate + D-Glyceraldehyde 3-phosphate. Sedoheptulose 7-phosphate + D-Glyceraldehyde 3-phosphate <=> D-Ribose 5-phosphate + D-Xylulose 5-phosphate (R01641, EC 2.2.1.1). Catalysed by transketolase: tkt (BG04_1007), tkt (BG04_180).
7. Sedoheptulose 7-phosphate + D-Glyceraldehyde 3-phosphate <=> D-Erythrose 4-phosphate + D-Fructose 6-phosphate (R08575, EC 2.2.1.2). Catalysed by transaldolase: fsa (BG04_178), fsa (BG04_2168), fsa (BG04_4183), fsa (BG04_4698).
8. D-Erythrose 4-phosphate + D-Xylulose 5-phosphate <=> D-Fructose 6-phosphate + D-Glyceraldehyde 3-phosphate. D-Fructose 6-phosphate + D-Glyceraldehyde 3-phosphate <=> D-Erythrose 4-phosphate + D-Xylulose 5-phosphate (R01067, EC 2.2.1.1). Catalysed by transketolase: tkt.
9. D-Fructose 6-phosphate <=> alpha-D-Glucose 6-phosphate. alpha-D-Glucose 6-phosphate <=> D-Fructose 6-phosphate (R13199, EC 5.3.1.9). Catalysed by glucose-6-phosphate isomerase: pgi (BG04_1925).
10. alpha-D-Glucose 6-phosphate <=> beta-D-Glucose 6-phosphate (R02739, EC 5.3.1.9). Catalysed by glucose-6-phosphate isomerase: pgi.

[Formaldehyde assimilation, ribulose monophosphate pathway (module M00345, complete in this genome)]
1. D-Ribulose 5-phosphate + Formaldehyde <=> D-arabino-Hex-3-ulose 6-phosphate (R05338, EC 4.1.2.43). Catalysed by 3-hexulose-6-phosphate synthase: hxlA (BG04_3186), hxlA (BG04_3830), hxlA (BG04_4896), BG04_5472, hxlA (BG04_5588), hxlA (BG04_5930).
2. D-arabino-Hex-3-ulose 6-phosphate <=> D-Fructose 6-phosphate (R05339, EC 5.3.1.27). Catalysed by 6-phospho-3-hexuloisomerase: hxlB (BG04_3185), hxlB (BG04_5471), hxlB (BG04_5931).
3. D-Fructose 6-phosphate => D-Fructose 1,6-bisphosphate. ATP + D-Fructose 6-phosphate <=> ADP + D-Fructose 1,6-bisphosphate (R00756, EC 2.7.1.11). Catalysed by 6-phosphofructokinase 1: pfkA (BG04_907).
4. D-Fructose 1,6-bisphosphate <=> D-Glyceraldehyde 3-phosphate. D-Fructose 1,6-bisphosphate <=> Glycerone phosphate + D-Glyceraldehyde 3-phosphate (R01068, EC 4.1.2.13). Catalysed by fructose-bisphosphate aldolase, class II: fba (BG04_2169).

[Further reactions]
  2-Dehydro-3-deoxy-6-phospho-D-gluconate <=> D-Glyceraldehyde 3-phosphate + Pyruvate (R05605, EC 4.1.2.14). Catalysed by 2-dehydro-3-deoxyphosphogluconate aldolase / (4S)-4-hydroxy-2-oxoglutarate aldolase: eda (BG04_5474), eda (BG04_583).
  D-Ribose 5-phosphate <=> 5-Phospho-alpha-D-ribose 1-diphosphate. ATP + D-Ribose 5-phosphate <=> AMP + 5-Phospho-alpha-D-ribose 1-diphosphate (R01049, EC 2.7.6.1). Catalysed by ribose-phosphate pyrophosphokinase: prs (BG04_2345).
  2-Dehydro-3-deoxy-D-gluconate => 2-Dehydro-3-deoxy-6-phospho-D-gluconate. ATP + 2-Dehydro-3-deoxy-D-gluconate <=> ADP + 2-Dehydro-3-deoxy-6-phospho-D-gluconate (R01541, EC 2.7.1.45). Catalysed by 2-dehydro-3-deoxygluconokinase: BG04_3800, BG04_5476, BG04_584.
  D-Glyceraldehyde 3-phosphate => 3-Phospho-D-glycerate. D-Glyceraldehyde 3-phosphate + NADP+ + H2O <=> 3-Phospho-D-glycerate + NADPH + H+ (R01058, EC 1.2.1.9). Catalysed by glyceraldehyde-3-phosphate dehydrogenase (NADP+): gapN (BG04_4180).
  D-Fructose 1,6-bisphosphate => D-Fructose 6-phosphate. D-Fructose 1,6-bisphosphate + H2O <=> D-Fructose 6-phosphate + Orthophosphate (R00762, EC 3.1.3.11). Catalysed by fructose-1,6-bisphosphatase III: fbp (BG04_312).
  alpha-D-Glucose 6-phosphate <=> beta-D-Fructose 6-phosphate (R02740, EC 5.3.1.9). Catalysed by glucose-6-phosphate isomerase: pgi.
  D-Gluconic acid => 6-Phospho-D-gluconate. ATP + D-Gluconic acid <=> ADP + 6-Phospho-D-gluconate (R01737, EC 2.7.1.12). Catalysed by gluconokinase: gntK (BG04_3046).
  D-Ribose <=> D-Ribose 5-phosphate. ATP + D-Ribose <=> ADP + D-Ribose 5-phosphate (R01051, EC 2.7.1.15). Catalysed by ribokinase: rbsK (BG04_3215).
  alpha-D-Ribose 1-phosphate <=> D-Ribose 5-phosphate (R01057, EC 5.4.2.2, 5.4.2.7). Catalysed by phosphoglucomutase: pgcA (BG04_2826); phosphopentomutase: deoB (BG04_1313).
  beta-D-Glucose <=> D-Glucono-1,5-lactone. beta-D-Glucose + NAD+ <=> D-Glucono-1,5-lactone + NADH + H+ (R01520, EC 1.1.1.47). Catalysed by glucose 1-dehydrogenase: gdhB (BG04_285), gdhB (BG04_3132), gdhB (BG04_3338).
  beta-D-Glucose <=> D-Glucono-1,5-lactone. beta-D-Glucose + NADP+ <=> D-Glucono-1,5-lactone + NADPH + H+ (R01521, EC 1.1.1.47). Catalysed by glucose 1-dehydrogenase: gdhB.
  2-Deoxy-D-ribose 1-phosphate <=> 2-Deoxy-D-ribose 5-phosphate (R02749, EC 5.4.2.7). Catalysed by phosphopentomutase: deoB.
  2-Deoxy-D-ribose 5-phosphate <=> D-Glyceraldehyde 3-phosphate. 2-Deoxy-D-ribose 5-phosphate <=> D-Glyceraldehyde 3-phosphate + Acetaldehyde (R01066, EC 4.1.2.4). Catalysed by deoxyribose-phosphate aldolase: deoC (BG04_5319).
  Deoxyribose <=> 2-Deoxy-D-ribose 5-phosphate. 2-Deoxy-D-ribose 5-phosphate + ADP <=> Deoxyribose + ATP (R02750, EC 2.7.1.15). Catalysed by ribokinase: rbsK.

[Modules complete in this genome]
  Formaldehyde assimilation, ribulose monophosphate pathway (M00345)
  Pentose phosphate pathway (Pentose phosphate cycle) (M00004)
  PRPP biosynthesis, ribose-5P => PRPP (M00005)
  Pentose phosphate pathway, oxidative phase, glucose-6P => ribulose-5P (M00006)
  Pentose phosphate pathway, non-oxidative phase, fructose-6P => ribose-5P (M00007)
  Pentose phosphate pathway, archaea, fructose-6P => ribose-5P (M00580)
